MapMan bin: Cell cycle organisation > cell cycle control > cyclin-dependent regulation > cyclin-dependent protein kinase complex > catalytic component CDKC
Species: Glycine max
Database: MapMan bin assignment (PLAZA 5.0)
Identifier: 13.1.1.2.3
Parent bin: Cell cycle organisation > cell cycle control > cyclin-dependent regulation > cyclin-dependent protein kinase complex

Genes assigned to this bin (3):
- LOC100780860 (cyclin-dependent kinase C-2)
- LOC100793565 (cyclin-dependent kinase C-2)
- LOC100795971 (cyclin-dependent kinase C-2)
